# RNA processing > organelle machinery > pre-mRNA splicing > mitochondrial RNA splicing > splicing factor (SLO3)

Organism: Brassica oleracea
Source: MapMan bin assignment (PLAZA 5.0)

Genes assigned to this bin (1):
- BolC8t51204H

Identifier: 16.11.4.2.6
Parent bin: RNA processing > organelle machinery > pre-mRNA splicing > mitochondrial RNA splicing
